One subsystem of KBase model GCF_000069225.1, a genome-scale metabolic model of Clavibacter sepedonicus: 10 reactions and 11 genes.
The model file names no subsystems; reactions are grouped by the subsystem or pathway that their identifiers have in BiGG, VMH, KEGG or MetaCyc, so a group may be only a fragment of its pathway.

reaction | equation | compartment | EC | gene rule | PMID
5-Amino-2-oxopentanoate:2-oxoglutarate aminotransferase | 2-Oxoglutarate + L-histidinol-phosphate ⇌ L-Glutamate + imidazole acetol-phosphate | cytosol | 2.6.1.9 | CMS_RS08900 and CMS_RS15160 | -
1-(5-phospho-D-ribosyl)-ATP:diphosphate phospho-alpha-D-ribosyl-transferase | ATP + PRPP → PPi + H+ + Phosphoribosyl-ATP | cytosol | 2.4.2.17 | hisG [CMS_RS09975] | -
Phosphoribosyl-ATP pyrophosphohydrolase | H2O + Phosphoribosyl-ATP → PPi + 2 H+ + Phosphoribosyl-AMP | cytosol | 3.6.1.31 | hisI [CMS_RS09965] and CMS_RS09980 | -
1-(5-phospho-D-ribosyl)-AMP 1,6-hydrolase | H2O + Phosphoribosyl-AMP ⇌ phosphoribosylformiminoaicar-phosphate | cytosol | 3.5.4.19 | hisI [CMS_RS09965] and CMS_RS09980 | -
N-(5'-Phospho-D-ribosylformimino)-5-amino-1- (5''-phospho-D-ribosyl)-4-imidazolecarboxamide ketol-isomerase | H+ + phosphoribosylformiminoaicar-phosphate ⇌ phosphoribulosylformimino-AICAR-phosphate | cytosol | 5.3.1.16 | priA [CMS_RS06025] | -
Imidazole-glycerol-3-phosphate synthase | L-Glutamine + phosphoribulosylformimino-AICAR-phosphate → L-Glutamate + 2 H+ + D-erythro-imidazol-glycerol-phosphate + AICAR | cytosol | 2.4.2.-, 4.1.3.-, 4.3.2.10 | hisF [CMS_RS09970] and hisH [CMS_RS06020] | -
D-erythro-1-(Imidazol-4-yl)glycerol 3-phosphate hydro-lyase | D-erythro-imidazol-glycerol-phosphate → H2O + imidazole acetol-phosphate | cytosol | 4.2.1.19 | hisB [CMS_RS06015] | -
L-Histidinol-phosphate phosphohydrolase | H2O + L-histidinol-phosphate → Phosphate + L-Histidinol | cytosol | 3.1.3.15 | CMS_RS10280 | -
L-Histidinol:NAD+ oxidoreductase | NAD + L-Histidinol ⇌ NADH + H+ + L-Histidinal | cytosol | 1.1.1.23 | hisD [CMS_RS06845] | -
L-Histidinal:NAD+ oxidoreductase | H2O + NAD + L-Histidinal → NADH + 2 H+ + L-Histidine | cytosol | 1.1.1.23 | hisD [CMS_RS06845] | -

Subsystem: Histidine metabolism